Thiamine diphosphate biosynthesis in Providencia alcalifaciens DSM 30120

Class: Cofactor biosynthesis. Proteins placed by automatic annotation (unreviewed entries).

Sub-pathway: thiamine phosphate from 4-amino-2-methyl-5-diphosphomethylpyrimidine and 4-methyl-5-(2-phosphoethyl)-thiazole
Step 1 of 1: thiamine phosphate synthase (EC 2.5.1.3). Genes: thiE (PROVALCAL_00069, B6X9S4)
  2-[(2R,5Z)-2-carboxy-4-methylthiazol-5(2H)-ylidene]ethyl phosphate + 4-amino-2-methyl-5-(diphosphooxymethyl)pyrimidine + 2 H(+) = thiamine phosphate + CO2 + diphosphate [RHEA:47844]
  2-(2-carboxy-4-methylthiazol-5-yl)ethyl phosphate + 4-amino-2-methyl-5-(diphosphooxymethyl)pyrimidine + 2 H(+) = thiamine phosphate + CO2 + diphosphate [RHEA:47848]
  4-methyl-5-(2-phosphooxyethyl)-thiazole + 4-amino-2-methyl-5-(diphosphooxymethyl)pyrimidine + H(+) = thiamine phosphate + diphosphate [RHEA:22328]

Sub-pathway: thiamine phosphate from thiamine
Step 1 of 1: thiamine kinase (EC 2.7.1.89). Genes: thiK (PROVALCAL_03913, B6XKK3)
  thiamine + ATP = thiamine phosphate + ADP + H(+) [RHEA:12012]

Sub-pathway: thiamine diphosphate from thiamine phosphate
Step 1 of 1: thiamine-phosphate kinase (EC 2.7.4.16). Genes: thiL (PROVALCAL_00201, B6XA55)
  thiamine phosphate + ATP = thiamine diphosphate + ADP [RHEA:15913]

Not placed at a step:
Member: tRNA uracil 4-sulfurtransferase (EC 2.8.1.4). Genes: thiI (PROVALCAL_00214, B6XA68)
  [ThiI sulfur-carrier protein]-S-sulfanyl-L-cysteine + a uridine in tRNA + 2 reduced [2Fe-2S]-[ferredoxin] + ATP + H(+) = [ThiI sulfur-carrier protein]-L-cysteine + a 4-thiouridine in tRNA + 2 oxidized [2Fe-2S]-[ferredoxin] + AMP + diphosphate [RHEA:24176]
  [ThiS sulfur-carrier protein]-C-terminal Gly-Gly-AMP + S-sulfanyl-L-cysteinyl-[cysteine desulfurase] + AH2 = [ThiS sulfur-carrier protein]-C-terminal-Gly-aminoethanethioate + L-cysteinyl-[cysteine desulfurase] + A + AMP + 2 H(+) [RHEA:43340]
Member: phosphomethylpyrimidine synthase (EC 4.1.99.17). Genes: thiC (PROVALCAL_00070, B6X9S5)
  5-amino-1-(5-phospho-beta-D-ribosyl)imidazole + S-adenosyl-L-methionine = 4-amino-2-methyl-5-(phosphooxymethyl)pyrimidine + CO + 5'-deoxyadenosine + formate + L-methionine + 3 H(+) [RHEA:24840]
Member: thiazole synthase (EC 2.8.1.10). Genes: thiG (PROVALCAL_00066, B6X9S1)
  [ThiS sulfur-carrier protein]-C-terminal-Gly-aminoethanethioate + 2-iminoacetate + 1-deoxy-D-xylulose 5-phosphate = [ThiS sulfur-carrier protein]-C-terminal Gly-Gly + 2-[(2R,5Z)-2-carboxy-4-methylthiazol-5(2H)-ylidene]ethyl phosphate + 2 H2O + H(+) [RHEA:26297]
Other members. Genes: thiD (PROVALCAL_01980, B6XF48)
